One subsystem of EMBL GEMs Pseudomonas syringae pv tomato str DC3000, a genome-scale metabolic model of Pseudomonas syringae pv tomato str DC3000: 5 reactions and 8 genes.
The model file names no subsystems; reactions are grouped by the subsystem or pathway that their identifiers have in BiGG, VMH, KEGG or MetaCyc, so a group may be only a fragment of its pathway.

reaction | equation | compartment | EC | gene rule | PMID
Glutamine synthetase | ATP + L-Glutamate + Ammonium => ADP + L-Glutamine + H+ + Phosphate | cytosol | 6.3.1.2 | NP_790208.1 or NP_791744.1 or NP_795041.1 | -
Glutaminase | L-Glutamine + H2O => L-Glutamate + Ammonium | cytosol | 6.3.5.5 | NP_792300.1 | -
Glutamate Decarboxylase | L-Glutamate + H+ => 4-Aminobutanoate + CO2 | cytosol | 4.1.1.15 | NP_794576.1 | -
Glutamate dehydrogenase  NAD | L-Glutamate + H2O + NAD+ => 2-Oxoglutarate + H+ + NADH + Ammonium | cytosol | 1.4.1.4 | NP_793531.1 | -
Glutamate synthase (NADPH) | 2-Oxoglutarate + L-Glutamine + H+ + NADPH => 2 L-Glutamate + NADP+ | cytosol | 1.4.1.13 | NP_794853.1 and NP_794855.1 | -

Genes: NP_790208.1, NP_791744.1, NP_795041.1, NP_794576.1, NP_793531.1, NP_792300.1, NP_794853.1, NP_794855.1

Subsystem: Glutamate metabolism